Pathway: Selenocompound metabolism - Iamia sp. SCSIO 61187
KEGG pathway iam00450
Organism: Iamia sp. SCSIO 61187 (Prokaryotes > Bacteria > Actinomycetota > Iamia)
Derived from the reference map by orthology, which does not show that the pathway is active here.
Class: Metabolism > Metabolism of other amino acids

Reactions:
  L-Selenocysteine => L-Alanine + Hydrogen selenide. L-Selenocysteine + Reduced acceptor <=> Hydrogen selenide + L-Alanine + Acceptor (R03599, EC 4.4.1.16). Catalysed by cysteine desulfurase / selenocysteine lyase: sufS (HC251_16125).
  Selenate => Adenylyl selenate. ATP + Selenate <=> Diphosphate + Adenylyl selenate (R04929, EC 2.7.7.4). Catalysed by sulfate adenylyltransferase subunit 1: cysN (HC251_09225); sulfate adenylyltransferase subunit 2: cysD (HC251_09220).
  Se-Methyl-L-selenocysteine => Methaneselenol. Se-Methyl-L-selenocysteine + H2O <=> Pyruvate + Ammonia + Methaneselenol (R09366, EC 4.4.1.1). Catalysed by cystathionine gamma-lyase: HC251_07005.
  L-Selenocysteine => L-Selenocystathionine. O-Phosphorylhomoserine + L-Selenocysteine <=> L-Selenocystathionine + Orthophosphate (R04944, EC 2.5.1.48). Catalysed by cystathionine gamma-synthase: HC251_15955.
  Selenohomocysteine => L-Selenomethionine. Selenohomocysteine + 5-Methyltetrahydropteroyltri-L-glutamate <=> L-Selenomethionine + Tetrahydropteroyltri-L-glutamate (R09365, EC 2.1.1.13). Catalysed by 5-methyltetrahydrofolate--homocysteine methyltransferase: metH (HC251_07940).
  L-Selenomethionine => Methaneselenol. L-Selenomethionine + H2O <=> Methaneselenol + Ammonia + 2-Oxobutanoate (R04770, EC 4.4.1.1). Catalysed by cystathionine gamma-lyase: HC251_07005.
  L-Selenomethionine => Selenomethionyl-tRNA(Met). ATP + L-Selenomethionine + tRNA(Met) <=> AMP + Diphosphate + Selenomethionyl-tRNA(Met) (R04773, EC 6.1.1.10). Catalysed by methionyl-tRNA synthetase: HC251_00385.
  L-Selenocysteine => L-Selenocystathionine. O-Succinyl-L-homoserine + L-Selenocysteine <=> L-Selenocystathionine + Succinate (R04946, EC 2.5.1.48). Catalysed by cystathionine gamma-synthase: HC251_15955.
  Selenite => Hydrogen selenide. Hydrogen selenide + 3 NADP+ + 3 H2O <=> Selenite + 3 NADPH + 5 H+ (R03596, EC 1.8.1.9). Catalysed by thioredoxin reductase (NADPH): trxB (HC251_24615).
  Methylselenic acid => Methaneselenol. 2 NADPH + 2 H+ + Methylselenic acid <=> 2 NADP+ + 2 H2O + Methaneselenol (R09372, EC 1.8.1.9). Catalysed by thioredoxin reductase (NADPH): trxB.
